Organism: Mixta intestinalis. Proteins placed by automatic annotation (unreviewed entries).

Sub-pathway: phosphatidate from CDP-diacylglycerol
Step 1 of 1: CDP-diacylglycerol diphosphatase (EC 3.6.1.26). Genes: cdh (C7M51_03283, A0A6P1Q3K4)
  a CDP-1,2-diacyl-sn-glycerol + H2O = a 1,2-diacyl-sn-glycero-3-phosphate + CMP + 2 H(+) [RHEA:15221]

Pathway: CDP-diacylglycerol degradation (phospholipid metabolism) in Mixta intestinalis.
